Target: Mef2d
Organism: Rattus norvegicus (translated from human by orthology)
Evidence: text mining, prediction, high-throughput screens or automatic expansion of pathway diagrams; not curated as such by hand
Identifier: A0A0G2JSU7

Text-mined or predicted regulation:
Cdk2 acts on Mef2d [NetworKIN; PMID 17570479]
Csnk1d (Casein kinase I isoform delta) acts on Mef2d [NetworKIN; PMID 17570479]
Mapk8 acts on Mef2d [NetworKIN; PMID 17570479]
Rps6ka3 acts on Mef2d [NetworKIN; PMID 17570479]
Mef2d induces transcription of Mef2d [ExTRI; PMID 15744350, 24390737]
A6HDD5 induces transcription of Mef2d [ExTRI; PMID 21971046]
Foxa1 regulates transcription of Mef2d [PAZAR, DoRothEA confidence D; PMID 21572391]
Mef2a induces transcription of Mef2d [ARACNe-GTEx, GEREDB, HOCOMOCO, JASPAR, ReMap, DoRothEA confidence B; PMID 19458239]
Transcription factors without a cited paper, each regulates transcription of Mef2d: A0A0A0MY02, A0A0G2JXN7, A0A8I5ZY95, A0A8I6GBK7, A6HTZ6, A6IHA5, A6K4S7, Bcl11a, Bcl6, Bhlhe40, Creb1, Crem, Etv1, Irf1, Jund, Max, Maz, Mxi1, Myc, Nfkb2, Nfyb, Nr2f6, Pax5, Rbpj, Sp1, Sp4, Srebf2, Tbp, Tcf3, Tfap2a, Yy1, Zeb1, Zfp1007l1, Zfp273l-ps1, Zfp658, Znf740 [ReMap, DoRothEA confidence D]; A0A8I5ZMQ8, A6IHU9, A6KC47, Esr1, Fos, Gata3, Hnf4a, Mitf, Spi1, Tal1, Tfap2c, Zfp263 [PAZAR, DoRothEA confidence D]; A0A8I5ZW83, Nfkb1 [JASPAR, ReMap, DoRothEA confidence C]; A6I0N3 [ARACNe-GTEx, ReMap, DoRothEA confidence C]; E2f4 [HOCOMOCO, JASPAR, PAZAR, DoRothEA confidence C]; Ebf1 [ENCODE-proximal, ReMap, DoRothEA confidence D]; Egr1, Ets1 [PAZAR, ReMap, DoRothEA confidence B]; Neurod1 [HOCOMOCO, ReMap, DoRothEA confidence C]; Prdm14 [HOCOMOCO, PAZAR, ReMap, DoRothEA confidence B]; Tcf12 [ENCODE-proximal]